One subsystem of 144184.3 (emmamglass/ProbioticsAndWomensHealth), a genome-scale metabolic model of Corynebacterium afermentans subsp. lipophilum: 6 reactions and 1 gene.
The model file names no subsystems; reactions are grouped by the subsystem or pathway that their identifiers have in BiGG, VMH, KEGG or MetaCyc, so a group may be only a fragment of its pathway.
Gene identifiers with a prefix, such as cuv:CUREI_05470, appear to be sequence matches in KEGG and can belong to other species.

reaction | equation | compartment | EC | gene rule | PMID
2-(2'-methylthio)ethylmalate hydroxymutase | 2-(2'-Methylthio)ethylmalate <-> 3-(2'-Methylthio)ethylmalate | cytosol | 5.4.4.- | cuv:CUREI_05470 | -
2-(3'-methylthio)heptylmalate hydroxymutase | 2-(7'-Methylthio)heptylmalate <-> 3-(7'-Methylthio)heptylmalate | cytosol | 5.4.4.- | cuv:CUREI_05470 | -
2-(3'-methylthio)butylmalate hydroxymutase | 2-(4'-Methylthio)butylmalate <-> 3-(4'-Methylthio)butylmalate | cytosol | 5.4.4.- | cuv:CUREI_05470 | -
2-(3'-methylthio)pentylmalate hydroxymutase | 2-(5'-Methylthio)pentylmalate <-> 3-(5'-Methylthio)pentylmalate | cytosol | 5.4.4.- | cuv:CUREI_05470 | -
2-(3'-methylthio)hexylmalate hydroxymutase | 2-(6'-Methylthio)hexylmalate <-> 3-(6'-Methylthio)hexylmalate | cytosol | 5.4.4.- | cuv:CUREI_05470 | -
2-(3'-methylthio)propylmalate hydroxymutase | 2-(3'-Methylthio)propylmalate <-> 3-(3'-Methylthio)propylmalate | cytosol | 5.4.4.- | cuv:CUREI_05470 | -

Subsystem: Glucosinolate biosynthesis